Fatty Acid Degradation in Methanothrix soehngenii GP6
Subsystem of KBase model GCF_000204415.1, a genome-scale metabolic model of Methanothrix soehngenii GP6. It holds 3 reactions and 1 gene.
The model file names no subsystems; reactions are grouped by the subsystem or pathway that their identifiers have in BiGG, VMH, KEGG or MetaCyc, so a group may be only a fragment of its pathway.

reaction | equation | compartment | EC | gene rule | PMID
rxn00178_c0: Acetyl-CoA:acetyl-CoA C-acetyltransferase | 2 Acetyl-CoA <=> CoA + Acetoacetyl-CoA | cytosol | 2.3.1.9 | MCON_RS04685 | -
rxn09471_c0: Fatty acid oxidation (double bond on odd num. carbon), peroxisomal | 6 NADH + 7 Acetyl-CoA + 5 H2O2 + 7 H+ => 6 H2O + 6 NAD + 5 O2 + 6 CoA + Tetradecenoyl-CoA | cytosol | - | - | -
rxn09467_c0: Fatty acid oxidation (double bond on odd num. carbon), peroxisomal | 8 NADH + 9 Acetyl-CoA + 7 H2O2 + 9 H+ => 8 H2O + 8 NAD + 7 O2 + 8 CoA + Octadecenoyl-CoA | cytosol | - | - | -